Organism: Citrus clementina
Source: MapMan bin assignment (PLAZA 5.0)

Genes assigned to this bin (1):
- LOC18032469 (glutamyl-tRNA(Gln) amidotransferase subunit B, chloroplastic/mitochondrial)

MapMan bin: Protein biosynthesis > aminoacyl-tRNA synthetase activities > glutamyl-tRNA-dependent amidotransferase complex > component GatB
Identifier: 17.2.8.2
Parent bin: Protein biosynthesis > aminoacyl-tRNA synthetase activities > glutamyl-tRNA-dependent amidotransferase complex
